Pathway: Cyanoamino acid metabolism - Rhizobium johnstonii
KEGG pathway rle00460
Organism: Rhizobium johnstonii (Prokaryotes > Bacteria > Alphaproteobacteria > Rhizobium)
Genes are placed on KEGG's reference pathway by orthology. The organism may not use every step.
Class: Metabolism > Metabolism of other amino acids

Reactions
- Formamide => Ammonia. Formamide + H2O <=> Formate + Ammonia (R00524, EC 3.5.1.49). Catalysed by formamidase: amiF (pRL100351).
- alpha-Aminopropiononitrile => Alanine. alpha-Aminopropiononitrile + 2 H2O <=> Alanine + Ammonia (R03542, EC 3.5.5.1). Catalysed by nitrilase: pRL80076, RL0660.
- gamma-Amino-gamma-cyanobutanoate => Glutamate. gamma-Amino-gamma-cyanobutanoate + 2 H2O <=> Glutamate + Ammonia (R01887, EC 3.5.5.1). Catalysed by nitrilase: pRL80076, RL0660.
- 3-Cyano-L-alanine => gamma-Glutamyl-beta-cyanoalanine. 3-Cyano-L-alanine + L-Glutamate <=> gamma-Glutamyl-beta-cyanoalanine + H2O (R03970, EC 2.3.2.2). Catalysed by gamma-glutamyltranspeptidase / glutathione hydrolase: ggt1 (RL4050), ggt2 (RL4578), pRL120335.
- 3-Aminopropiononitrile => gamma-Glutamyl-beta-aminopropiononitrile. 3-Aminopropiononitrile + L-Glutamate <=> gamma-Glutamyl-beta-aminopropiononitrile + H2O (R03971, EC 2.3.2.2). Catalysed by gamma-glutamyltranspeptidase / glutathione hydrolase: ggt1, ggt2, pRL120335.
- Dhurrin => (S)-4-Hydroxymandelonitrile. Dhurrin + H2O <=> (S)-4-Hydroxymandelonitrile + beta-D-Glucose (R10035, EC 3.2.1.21). Catalysed by beta-glucosidase: pRL120344; beta-glucosidase: abg (RL4168).
- Glycine <=> L-Serine. 5,10-Methylenetetrahydrofolate + Glycine + H2O <=> Tetrahydrofolate + L-Serine (R00945, EC 2.1.2.1). Catalysed by glycine hydroxymethyltransferase: glyA (RL1620).
- Prunasin => Mandelonitrile. Prunasin + H2O <=> Mandelonitrile + D-Glucose (R02558, EC 3.2.1.21). Catalysed by beta-glucosidase: pRL120344; beta-glucosidase: abg.
- Amygdalin => Prunasin. Prunasin + D-Glucose <=> Amygdalin + H2O (R02985, EC 3.2.1.21). Catalysed by beta-glucosidase: pRL120344; beta-glucosidase: abg.
- Lotaustralin => (2R)-2-Hydroxy-2-methylbutanenitrile. Lotaustralin + H2O <=> (2R)-2-Hydroxy-2-methylbutanenitrile + beta-D-Glucose (R10039, EC 3.2.1.21). Catalysed by beta-glucosidase: pRL120344; beta-glucosidase: abg.
- Linamarin => Acetone cyanohydrin. Linamarin + H2O <=> Acetone cyanohydrin + beta-D-Glucose (R10040, EC 3.2.1.21). Catalysed by beta-glucosidase: pRL120344; beta-glucosidase: abg.
